Nitrate reduction (assimilation) in Streptomyces alkaliterrae

Class: Nitrogen metabolism. Proteins placed by automatic annotation (unreviewed entries).

Member: assimilatory sulfite reductase (ferredoxin) (EC 1.8.7.1). Genes: nirB (FNX44_000400, A0A5P0YJH7)
  hydrogen sulfide + 6 oxidized [2Fe-2S]-[ferredoxin] + 3 H2O = sulfite + 6 reduced [2Fe-2S]-[ferredoxin] + 7 H(+) [RHEA:23132]
